Pathway: Pyruvate metabolism - Aquifex aeolicus
KEGG pathway aae00620
Organism: Aquifex aeolicus (Prokaryotes > Bacteria > Aquificota > Aquifex)
The steps and any description are KEGG's general ones. This genome's genes are matched to them by orthology.
Class: Metabolism > Carbohydrate metabolism

Reactions
Pyruvate <=> Acetyl-CoA. 2 Reduced ferredoxin + Acetyl-CoA + CO2 + 2 H+ <=> 2 Oxidized ferredoxin + Pyruvate + CoA (R01196, EC 1.2.7.1). Catalysed by pyruvate ferredoxin oxidoreductase alpha subunit: forA2 (aq_1167), forA1 (aq_1195); pyruvate ferredoxin oxidoreductase beta subunit: forB2 (aq_1168), forB1 (aq_1196); pyruvate ferredoxin oxidoreductase delta subunit: fdx2 (aq_1171a); pyruvate ferredoxin oxidoreductase gamma subunit: forG2 (aq_1169), forG1 (aq_1200).
Enzyme N6-(dihydrolipoyl)lysine <=> Enzyme N6-(lipoyl)lysine. Enzyme N6-(dihydrolipoyl)lysine + NAD+ <=> Enzyme N6-(lipoyl)lysine + NADH + H+ (R07618, EC 1.8.1.4). Catalysed by dihydrolipoyl dehydrogenase: lpdA (aq_736).
Oxaloacetate <=> (S)-Malate. (S)-Malate + NAD+ <=> Oxaloacetate + NADH + H+ (R00342, EC 1.1.1.37). Catalysed by malate dehydrogenase: mdh2 (aq_1665), mdh1 (aq_1782).
Pyruvate <=> Phosphoenolpyruvate. ATP + Pyruvate + H2O <=> AMP + Phosphoenolpyruvate + Orthophosphate (R00199, EC 2.7.9.2). Catalysed by pyruvate, water dikinase: ppsA (aq_2142).
Pyruvate => Oxaloacetate. ATP + Pyruvate + HCO3- <=> ADP + Orthophosphate + Oxaloacetate (R00344, EC 6.4.1.1). Catalysed by pyruvate carboxylase subunit A: accC2 (aq_1470); pyruvate carboxylase subunit B: oadA (aq_1614).
Acetyl-CoA => Malonyl-CoA. ATP + Acetyl-CoA + HCO3- <=> ADP + Orthophosphate + Malonyl-CoA (R00742, EC 6.4.1.2). Catalysed by acetyl-CoA carboxylase, biotin carboxylase subunit: accC1 (aq_1664); acetyl-CoA carboxylase carboxyl transferase subunit alpha: accA (aq_1206); acetyl-CoA carboxylase carboxyl transferase subunit beta: accD (aq_445); acetyl-CoA carboxylase biotin carboxyl carrier protein: accB (aq_1363).
Acetyl-CoA => alpha-Isopropylmalate. alpha-Isopropylmalate + CoA <=> Acetyl-CoA + 3-Methyl-2-oxobutanoic acid + H2O (R01213, EC 2.3.3.13). Catalysed by 2-isopropylmalate synthase: leuA2 (aq_2090), leuA1 (aq_356).
(R)-Lactate <=> Pyruvate. (R)-Lactate + NAD+ <=> Pyruvate + NADH + H+ (R00704, EC 1.1.1.28). Catalysed by D-lactate dehydrogenase: ldhA (aq_727).
(S)-Malate <=> Fumarate. (S)-Malate <=> Fumarate + H2O (R01082, EC 4.2.1.2). Catalysed by fumarate hydratase subunit alpha: fumB (aq_1780); fumarate hydratase subunit beta: fumX (aq_1679).
(R)-S-Lactoylglutathione => (R)-Lactate. (R)-S-Lactoylglutathione + H2O <=> Glutathione + (R)-Lactate (R01736, EC 3.1.2.6). Catalysed by hydroxyacylglutathione hydrolase: aq_2135.

Modules complete in this genome
Pyruvate oxidation, pyruvate => acetyl-CoA (M00307)
